Organism: Powellomyces hirtus. Proteins placed by automatic annotation (unreviewed entries).

Sub-pathway: L-leucine from 3-methyl-2-oxobutanoate
Step 2 of 4: 3-isopropylmalate dehydratase (EC 4.2.1.33). Genes: LEU1 (PhCBS80983_g05365, A0A507DUF3)
  (2R,3S)-3-isopropylmalate = (2S)-2-isopropylmalate [RHEA:32287]
Step 3 of 4: 3-isopropylmalate dehydrogenase (EC 1.1.1.85). Genes: LEU2 (PhCBS80983_g01234, A0A507EDD1)
  (2R,3S)-3-isopropylmalate + NAD(+) = 4-methyl-2-oxopentanoate + CO2 + NADH [RHEA:32271]

Not placed at a step:
Other members. Genes: PhCBS80983_g05441 (A0A507DU58)

Pathway: L-leucine biosynthesis (amino-acid biosynthesis) in Powellomyces hirtus.
